Organism: Zea mays NC358
Source: MaizeGDB_E2P2_NC358 E2P2 pathway table (computationally predicted pathway/genome database)

Reactions in order:
1. UDP-α-D-galactose <=> UDP-α-D-glucose (EC 5.1.3.2)
   enzyme: UDP-glucose 4-epimerase, encoded by Zm00037ab017220, Zm00037ab042860, Zm00037ab098010, Zm00037ab323560
   follows step 4
2. β-D-galactopyranose => α-D-galactopyranose (EC 5.1.3.3)
   enzyme: aldose 1-epimerase, encoded by Zm00037ab018700, Zm00037ab064450, Zm00037ab081220, Zm00037ab081230, Zm00037ab081240, Zm00037ab089790, Zm00037ab222060, Zm00037ab247870, Zm00037ab428770
3. α-D-galactopyranose + ATP => H+ + α-D-galactose 1-phosphate + ADP (EC 2.7.1.6)
   enzyme: galactokinase, encoded by Zm00037ab063640
4. UDP-α-D-glucose + α-D-galactose 1-phosphate => UDP-α-D-galactose + α-D-glucopyranose 1-phosphate (EC 2.7.7.12)
   no enzyme is linked to this step in the database
   follows step 1
5. α-D-glucopyranose 1-phosphate <=> D-glucopyranose 6-phosphate (EC 5.4.2.2)
   enzyme: phosphoglucomutase (alpha-D-glucose-1,6-bisphosphate-dependent), encoded by Zm00037ab055420, Zm00037ab079770, Zm00037ab160640, Zm00037ab218550, Zm00037ab278700, Zm00037ab310750, Zm00037ab313300

Genes (21): Zm00037ab017220, Zm00037ab042860, Zm00037ab098010, Zm00037ab323560, Zm00037ab018700, Zm00037ab064450, Zm00037ab081220, Zm00037ab081230, Zm00037ab081240, Zm00037ab089790, Zm00037ab222060, Zm00037ab247870, Zm00037ab428770, Zm00037ab063640, Zm00037ab055420, Zm00037ab079770, Zm00037ab160640, Zm00037ab218550, Zm00037ab278700, Zm00037ab310750, Zm00037ab313300

Pathway name: D-galactose degradation I (Leloir pathway)

Identifier: PWY-6317
Synonyms: Leloir pathway
Pathway class: Galactose Degradation
Linked pathways: β-D-galactopyranose -> lactose degradation III; α-D-glucopyranose 1-phosphate -> glucose and glucose-1-phosphate degradation; D-glucopyranose 6-phosphate -> glycolysis I (from glucose 6-phosphate)
Evidence in the reference record: experimental

Summary (from the reference record of this pathway):
Summary from MetaCyc: The enzymes of the Leloir pathway (here named galactose degradation I (Leloir pathway)) catalyze the conversion of D-galactose to the more metabolically versatile D-glucopyranose 6-phosphate. This pathway is required since galactose itself cannot be used for glycolysis directly. In most organisms five enzymes are required to catalyze this conversion: a galactose-1-epimerase, a galactokinase, a galactose-1-phosphate uridylyltransferase, a UDP-glucose 4-epimerase, and a β-phosphoglucomutase. Galactose-1-epimerase participates by producing the galactokinase substrate α-D-galactose from its β-anomer [PMID 8647345]. The only product of this pathway is β-D-glucose 6-phosphate. The other product, UDP-α-D-glucose, is consumed by galactose-1-phosphate uridylyltransferase, forming a cycle. The cycle requires an initial amount of UDP-α-D-glucose, which is produced by EC 2.7.7.9, UTP—glucose-1-phosphate uridylyltransferase. The only difference between this pathway and the one described in D-galactose degradation V (Leloir pathway) is at the end of the pathway. Here α-D-glucose 1-phosphate first mutarotates spontaneously to form β-D-glucose 1-phosphate, which is converted to β-D-glucose 6-phosphate by EC 5.4.2.6, β-phosphoglucomutase. In D-galactose degradation V (Leloir pathway) α-D-glucose 1-phosphate is converted directly to D-glucopyranose 6-phosphate by the action of EC 5.4.2.2, phosphoglucomutase (α-D-glucose-1,6-bisphosphate-dependent) or EC 5.4.2.5, phosphoglucomutase (glucose-cofactor).
